One subsystem of Gut microbiome atlas model msp_2010, a genome-scale metabolic model of unclassified Anaeroplasmataceae (metagenomic species pangenome msp_2010): 7 reactions.
The model file names no subsystems; reactions are grouped by the subsystem or pathway that their identifiers have in BiGG, VMH, KEGG or MetaCyc, so a group may be only a fragment of its pathway.

- H2O + Phosphoenolpyruvate + D-Erythrose4-phosphate => Phosphate + H+ + DAHP in the cytosol. Phosphoenolpyruvate:D-erythrose-4-phosphate (EC 2.5.1.54, 4.1.2.15), no gene assigned.
- DAHP => Phosphate + H+ + 5-Dehydroquinate in the cytosol. 2-Dehydro-3-deoxy-D-arabino-heptonate 7-phosphate phosphate-lyase (EC 4.2.3.4, 4.6.1.3), no gene assigned.
- 5-Dehydroquinate => H2O + 3-Dehydroshikimate in the cytosol. 3-Dehydroquinate hydro-lyase (EC 4.2.1.10), no gene assigned.
- NADP + Shikimate <=> NADPH + H+ + 3-Dehydroshikimate in the cytosol. Shikimate:NADP+ 5-oxidoreductase (EC 1.1.1.25, 1.1.1.282), no gene assigned.
- ATP + Shikimate => ADP + 3-phosphoshikimate in the cytosol. ATP:shikimate 3-phosphotransferase (EC 2.7.1.71), no gene assigned.
- Phosphoenolpyruvate + 3-phosphoshikimate <=> Phosphate + H+ + 5-O--1-Carboxyvinyl-3-phosphoshikimate in the cytosol. Phosphoenolpyruvate:3-phosphoshikimate (EC 2.5.1.19), no gene assigned.
- 5-O--1-Carboxyvinyl-3-phosphoshikimate => Phosphate + H+ + Chorismate in the cytosol. 5-O-(1-Carboxyvinyl)-3-phosphoshikimate phosphate-lyase (EC 4.2.3.5), no gene assigned.

Subsystem: Phenylalanine, tyrosine and tryptophan biosynthesis